DTDP-L-rhamnose biosynthesis in Propionispora vibrioides

Class: Carbohydrate biosynthesis. Proteins placed by automatic annotation (unreviewed entries).

Member: dTDP-4-dehydrorhamnose 3,5-epimerase (EC 5.1.3.13). Genes: SAMN04490178_104146 (A0A1H8S0C6)
  dTDP-4-dehydro-6-deoxy-alpha-D-glucose = dTDP-4-dehydro-beta-L-rhamnose [RHEA:16969]
Other members. Genes: SAMN04490178_104144 (A0A1H8RZX5)
